Pathway: Biotin metabolism - Mycobacterium lentiflavum
KEGG pathway mlw00780
Organism: Mycobacterium lentiflavum (Prokaryotes > Bacteria > Actinomycetota > Mycobacterium)
Genes are placed on KEGG's reference pathway by orthology. The organism may not use every step.
Class: Metabolism > Metabolism of cofactors and vitamins

Biotin biosynthesis, pimeloyl-ACP/CoA => biotin (module M00123, complete in this genome):
Step 1: Pimeloyl-[acyl-carrier protein] => 8-Amino-7-oxononanoate. Pimeloyl-[acyl-carrier protein] + L-Alanine <=> 8-Amino-7-oxononanoate + Acyl-carrier protein + CO2 (R10124, EC 2.3.1.47). Catalysed by 8-amino-7-oxononanoate synthase: MJO58_11890.
Step 2: New starting compound: Pimeloyl-CoA => 8-Amino-7-oxononanoate. Pimeloyl-CoA + L-Alanine <=> 8-Amino-7-oxononanoate + CoA + CO2 (R03210, EC 2.3.1.47). Catalysed by 8-amino-7-oxononanoate synthase: MJO58_11890.
Step 3: 8-Amino-7-oxononanoate => 7,8-Diaminononanoate. S-Adenosyl-L-methionine + 8-Amino-7-oxononanoate <=> S-Adenosyl-4-methylthio-2-oxobutanoate + 7,8-Diaminononanoate (R03231, EC 2.6.1.62). Catalysed by adenosylmethionine---8-amino-7-oxononanoate aminotransferase: MJO58_11885.
Step 4: 7,8-Diaminononanoate => Dethiobiotin. ATP + 7,8-Diaminononanoate + CO2 <=> ADP + Orthophosphate + Dethiobiotin (R03182, EC 6.3.3.3). Catalysed by dethiobiotin synthetase: bioD (MJO58_11895).
Step 5: Dethiobiotin => Biotin. Dethiobiotin + Sulfur donor + 2 S-Adenosyl-L-methionine + 2 e- + 2 H+ <=> Biotin + 2 L-Methionine + 2 5'-Deoxyadenosine (R01078, EC 2.8.1.6). Catalysed by biotin synthase: bioB (MJO58_11925).

Further reactions:
  3-Ketoglutaryl-[acp] methyl ester => 3-Hydroxyglutaryl-[acp] methyl ester. 3-Ketoglutaryl-[acp] methyl ester + NADPH + H+ <=> 3-Hydroxyglutaryl-[acp] methyl ester + NADP+ (R10116, EC 1.1.1.100). Catalysed by 3-oxoacyl-[acyl-carrier protein] reductase: MJO58_01010, MJO58_02350, MJO58_04085, MJO58_06475, MJO58_15755, fabG (MJO58_19900), MJO58_20305.
  3-Ketopimeloyl-[acp] methyl ester => 3-Hydroxypimeloyl-[acp] methyl ester. 3-Ketopimeloyl-[acp] methyl ester + NADPH + H+ <=> 3-Hydroxypimeloyl-[acp] methyl ester + NADP+ (R10120, EC 1.1.1.100). Catalysed by 3-oxoacyl-[acyl-carrier protein] reductase: MJO58_01010, MJO58_02350, MJO58_04085, MJO58_06475, MJO58_15755, fabG, MJO58_20305.
  8-Amino-7-(carboxyamino)nonanoate => Dethiobiotin. 8-Amino-7-(carboxyamino)nonanoate + ATP <=> Dethiobiotin + ADP + Orthophosphate (R12934, EC 6.3.3.3). Catalysed by dethiobiotin synthetase: bioD.
  Biotin => Biotinyl-5'-AMP. ATP + Biotin <=> Diphosphate + Biotinyl-5'-AMP (R01074, EC 6.3.4.15). Catalysed by BirA family transcriptional regulator, biotin operon repressor / biotin---[acetyl-CoA-carboxylase] ligase: MJO58_06100.
  Biotinyl-5'-AMP => Holo-[carboxylase]. Biotinyl-5'-AMP + Apo-[carboxylase] <=> AMP + Holo-[carboxylase] (R05145, EC 6.3.4.15). Catalysed by BirA family transcriptional regulator, biotin operon repressor / biotin---[acetyl-CoA-carboxylase] ligase: MJO58_06100.

Modules complete in this genome:
  Biotin biosynthesis, pimeloyl-ACP/CoA => biotin (M00123)
